A KEGG organism pathway
Organism: Diospyros lotus (date-plum) (Eukaryotes > Plants > Eudicots > Ebony family)
Projected from a reference pathway through KEGG orthologs, so not all of it need apply to this organism.
Only part of this genome's gene assignments is listed here.

## Genes
127799508: DNA polymerase delta catalytic subunit [K02327; EC 2.7.7.7]
127789108: DNA polymerase delta small subunit [K02328]
127793863: single-stranded DNA-binding protein, mitochondrial isoform X1 [K03111]
127792615: uncharacterized protein LOC127792615 [K03504]
127797699: uncharacterized protein LOC127797699 [K03505]
127796457: proliferating cell nuclear antigen [K04802]
127806128: LOW QUALITY PROTEIN: proliferating cell nuclear antigen [K04802]
127808411: uncharacterized protein LOC127808411 [K07456]
127789741: replication protein A 70 kDa DNA-binding subunit B-like [K07466]
127806653: replication protein A 70 kDa DNA-binding subunit A [K07466]
127813578: replication protein A 70 kDa DNA-binding subunit A-like [K07466]
127807376: DNA mismatch repair protein MLH1 isoform X1 [K08734]
127793063: DNA mismatch repair protein MSH2 [K08735]
127809223: DNA mismatch repair protein MSH3 isoform X1 [K08736]
127795079: DNA mismatch repair protein MSH7 [K08737]
127808162: DNA mismatch repair protein MSH6 [K08737]
127803833: DNA mismatch repair protein MLH3 isoform X1 [K08739]
127787011: replication protein A 32 kDa subunit A-like [K10739]
127806286: replication protein A 32 kDa subunit A-like isoform X1 [K10739]
127789697: replication protein A 14 kDa subunit B-like [K10740]
127792865: exonuclease 1 [K10746; EC 3.1.-.-]
127795886: exonuclease 1 [K10746; EC 3.1.-.-]
127806982: DNA ligase 1-like isoform X1 [K10747; EC 6.5.1.1, 6.5.1.6, 6.5.1.7]
127797113: replication factor C subunit 1 [K10754]
127808820: replication factor C subunit 2 [K10755]
127812525: replication factor C subunit 2 [K10755]
127801425: uncharacterized protein LOC127801425 isoform X1 [K10756]
127804952: uncharacterized protein LOC127804952 [K10756]
127806229: replication factor C subunit 3 isoform X1 [K10756]
127808120: replication factor C subunit 5 [K10756]
127788374: DNA mismatch repair protein PMS1 isoform X1 [K10858]

Name of this pathway: Mismatch repair - Diospyros lotus (date-plum)
KEGG pathway dlt03430
Class: Genetic Information Processing > Replication and repair
